Molybdopterin biosynthesis in Mesobaculum littorinae

Class: Cofactor biosynthesis. Proteins placed by automatic annotation (unreviewed entries).

Member: molybdopterin synthase (EC 2.8.1.12). Genes: EKE94_05295 (A0A438AHY2)
  2 [molybdopterin-synthase sulfur-carrier protein]-C-terminal-Gly-aminoethanethioate + cyclic pyranopterin phosphate + H2O = molybdopterin + 2 [molybdopterin-synthase sulfur-carrier protein]-C-terminal Gly-Gly + 2 H(+) [RHEA:26333]
Member: molybdopterin molybdotransferase (EC 2.10.1.1). Genes: EKE94_00835 (A0A438AKZ7)
  adenylyl-molybdopterin + molybdate = Mo-molybdopterin + AMP + H(+) [RHEA:35047]
Member: GTP 3',8-cyclase (EC 4.1.99.22). Genes: moaA (EKE94_16515, A0A438AE25)
  GTP + AH2 + S-adenosyl-L-methionine = (8S)-3',8-cyclo-7,8-dihydroguanosine 5'-triphosphate + 5'-deoxyadenosine + L-methionine + A + H(+) [RHEA:49576]
Member: cyclic pyranopterin monophosphate synthase (EC 4.6.1.17). Genes: moaC (EKE94_00840, A0A438AL21)
  (8S)-3',8-cyclo-7,8-dihydroguanosine 5'-triphosphate = cyclic pyranopterin phosphate + diphosphate [RHEA:49580]
Other members. Genes: moaB (EKE94_05365, A0A438AI99), EKE94_08180 (A0A438AJL6)
